Trehalose biosynthesis in Martinezella miluonensis

Class: Glycan biosynthesis. Proteins placed by automatic annotation (unreviewed entries).

Member: alpha,alpha-trehalose-phosphate synthase (UDP-forming) (EC 2.4.1.15). Genes: GA0061102_1001241 (A0A1C3TZI3)
  D-glucose 6-phosphate + UDP-alpha-D-glucose = alpha,alpha-trehalose 6-phosphate + UDP + H(+) [RHEA:18889]
Member: trehalose-phosphatase (EC 3.1.3.12). Genes: GA0061102_1001240 (A0A1C3TZU9)
  alpha,alpha-trehalose 6-phosphate + H2O = alpha,alpha-trehalose + phosphate [RHEA:23420]
